Organism: Rattus norvegicus (translated from human by orthology)

Regulation collected from pathway and interaction resources:
Abl1 activates (majority of sources) or inhibits [this gene product] [ACSN, Adhesome, BioGRID, HINT, HPRD, IntAct, Lit-BM-17, PhosphoPoint, PhosphoSite, REACH, RLIMS-P, SPIKE, Sparser, Wang, iPTMnet, phosphoELM; PMID 10592173, 14604282, 16443220, 16955467, 18768933, 18835194, 19823681, 24412932, 7493940, 7926767, 8978305, 9820532, 9710592, 22286129, 33961781, 9053848, 8524328, 18794134, 18809728, 22581121, 26500649, 28734947, 20841568, 8083188, 10837221, 15459660, 21051857, 21199784, 21435002, 23331499, 26192618]
Rapgef1 activates [this gene product] [Adhesome, BioGRID, HINT, HPRD, IntAct, NetPath, SPIKE, Wang; PMID 10339478, 10592173, 10753869, 10907644, 11167825, 11466412, 12671687, 16443220, 18835194, 8621483, 8978305, 9129019, 9311917, 9344843, 9374471, 9820532, 26496610, 33961781, 10926930, 8943292]
Bcar1 activates [this gene product] [Adhesome, Cui2007, HINT, HPRD, Lit-BM-17, NetPath, SPIKE, Wang; PMID 10592173, 10753828, 12345678, 18835194, 23770091, 8810278, 8978305, 9498705, 8943292]
Gab1 activates [this gene product] [Adhesome, HINT, HPRD, IntAct, Lit-BM-17, Wang; PMID 10592173, 10753869, 10871282, 31585087, 23397142, 24728074, 25241761]
Egfr activates [this gene product] [DOMINO, HINT, IntAct, Lit-BM-17, PhosphoPoint, SPIKE, Wang; PMID 16729043, 24658140, 25402006, 23397142, 31980649, 18271526]
Nedd9 activates [this gene product] [Adhesome, HPRD, NetPath, SPIKE, Wang; PMID 10592173, 9020138, 9162067, 9405482, 9498705, 9820532]
Bcr (Breakpoint cluster region protein) activates [this gene product] [HINT, HPRD, Lit-BM-17, PhosphoPoint, Sparser, Wang; PMID 10194128, 8978305, 9747873, 15143164, 26500649]
A6J9M5 acts on [this gene product] [HINT, HPRD, NetPath, PhosphoPoint, SPIKE, Wang; PMID 9788432, 9891069, 11279207, 17145710]
B7SCI8 acts on [this gene product] [CancerCellMap, HPRD, LMPID, NetPath, PhosphoPoint, SPIKE, Wang; PMID 9092574, 23416972, 11071635]
Map4k5 acts on [this gene product] [HINT, HPRD, PhosphoPoint, SPIKE; PMID 10648385, 9788432, 17145710]
A6JD04 acts on [this gene product] [HPRD, Lit-BM-17, PhosphoPoint, Wang; PMID 9546424, 25241761]
Arhgap32 activates [this gene product] [Adhesome, SignaLink3, Wang; PMID 12446789, 23331499]
Erbb2 acts on [this gene product] [DOMINO, HINT, PhosphoPoint, SPIKE; PMID 16273093, 22973453]
Insr acts on [this gene product] [Adhesome, HPRD, PhosphoPoint, SPIKE, Wang; PMID 15522217, 17145710]
Lyn (Tyrosine-protein kinase Lyn) acts on [this gene product] [Adhesome, HPRD, PhosphoPoint; PMID 11443118, 16781119]
A6J6S3 acts on [this gene product] [Adhesome, HPRD, PhosphoPoint, Wang; PMID 11313252]
A6K4I9 inhibits [this gene product] [Lit-BM-17, Wang; PMID 25814554]
A6KSF8 acts on [this gene product] [DOMINO, PhosphoPoint, SPIKE; PMID 16273093]
Epor activates [this gene product] [HPRD, Wang; PMID 11443118]
Erbb4 acts on [this gene product] [DOMINO, PhosphoPoint, SPIKE; PMID 16729043]
Igf1r (Insulin-like growth factor 1 receptor) acts on [this gene product] [HPRD, PhosphoPoint; PMID 15522217]
Itgb1 activates [this gene product] [Adhesome, HPRD, Wang; PMID 19168626]
Tyk2 acts on [this gene product] [HPRD, PhosphoPoint; PMID 9374471]
Zap70 acts on [this gene product] [NetPath, PhosphoPoint, Wang; PMID 12504004]
Signalling regulators without a cited paper, each activates [this gene product]: A0A8I6ACC3, A0A8I6AM23, A0A8I6AQL1, A6HGH9, A6JW94, A6KCT9, Acta1, Actn1, Actn2, Actn3, Actn4, Bdnf, Capn1, Col1a1, Csk, Fn1, Il2, Il2ra, Il2rb, Il2rg, Itga1, Itga10, Itga11, Itga2, Itga2b, Itga3, Itga4, Itga5, Itga6, Itga7, Itga8, Itga9, Itgad, Itgal, Itgam, Itgav, Itgax, Itgb2, Itgb3, Itgb4, Itgb6, Itgb8, Jak2, Jak3, Lama1, Lrp8, Ngf, Ntf3, Ntf4, Ntrk1, Ntrk2, Ntrk3, Ptk2, Reln, Tln1, Vcl, Vldlr, Zyx [Wang]
Signalling regulators without a cited paper, each inhibits [this gene product]: Ptpn6 [Wang]
A6HC66 regulates transcription of [this gene product] [HTRIdb; PMID 19828020]
Phosphorylation at Tyr207 by Abl1 [HPRD, KEA, PhosphoSite, REACH, RLIMS-P, Sparser, phosphoELM; PMID 9053848, 9710592, 18794134, 18809728, 22581121, 26500649, 28734947]
Binding partners, no direction known: A0A8I6GI01 [Adhesome, HPRD, Lit-BM-17, NetPath, SPIKE, Wang; PMID 9344843, 23397142, 9660791]; A6H9Q3 [Adhesome, HINT, HPRD, NetPath, SPIKE, Wang; PMID 8978305, 9162067, 26496610, 33961781, 8943292]; A6HJ62 [BioGRID, HINT, HPRD, InnateDB, Lit-BM-17, MPPI, NetPath, SPIKE, Wang; PMID 9657743, 9837784, 9845531, 9872990, 11167825, 10926930, 11097834]; A6I681 [HPRD, Lit-BM-17, NetPath, SPIKE, Wang; PMID 11334882, 10871282]; A6J6G1 [Adhesome, HPRD, NetPath, SPIKE, Wang; PMID 9344843, 9461587]; Cbl [Adhesome, BioGRID, CancerCellMap, DOMINO, HINT, HPRD, IntAct, Lit-BM-17, NetPath, SPIKE, Wang; PMID 10204582, 10391678, 10907644, 11133830, 12244174, 14604282, 15107835, 15358160, 15556646, 16982329, 18835194, 7545163, 8626543, 8662998, 8978305, 9092574, 9129019, 9162067, 9311917, 9344843, 9461587, 9590251, 9820532, 9851874, 10657627, 24886428, 33961781, 36720192, 8524328, 8621483, 9195915, 25814554, 10608804, 11157475, 11263968, 11399323, 11553620, 16503409, 9988765, 8943292]; Cblb [ELM, HINT, HPRD, IntAct, Lit-BM-17, NetPath, SPIKE, Wang; PMID 10022120, 25814554]; Crk [Adhesome, HPRD, SPIKE, Wang; PMID 9614078, 16713569]; [this gene product] [DIP, HINT, IntAct, Lit-BM-17, NetPath; PMID 17161365, 19168626, 11071635, 11097834, 11334882, 12504004, 8943292, 9020138, 9092574, 9344843, 9461587, 9660791]; Dok1 [CancerCellMap, HINT, HPRD, Lit-BM-17, NetPath, SPIKE, Wang; PMID 11071635, 9822717, 11553620, 25814554]; Grb2 [Adhesome, HPRD, NetPath; PMID 10477741, 9461587]; Inpp5d [Adhesome, HPRD, Wang; PMID 11031258, 11443118]; Kidins220 [HPRD, Wang; PMID 15167895]; Sos2 [HPRD, NetPath, SPIKE, Wang; PMID 8943292]; Stat5b [HINT, HPRD, InnateDB, NetPath, Wang; PMID 10720694, 11097834, 9845531, 9872990, 10926930]; Tgfb1i1 [Adhesome, HPRD, SPIKE; PMID 11463817, 9858471, 16713569]; Was [HPRD, NetPath, Wang; PMID 11313252, 12504004]; Wipf1 [HPRD, NetPath, SPIKE, Wang; PMID 12504004]

Target: Crkl
Identifier: Q5U2U2
Protein name: Crk-like protein